Biotin metabolism - Salinimicrobium sp. 3283s
KEGG pathway sazs00780
Organism: Salinimicrobium sp. 3283s (Prokaryotes > Bacteria > Bacteroidota > Salinimicrobium)
Projected from a reference pathway through KEGG orthologs, so not all of it need apply to this organism.
Only part of this genome's gene assignments is listed here.
Class: Metabolism > Metabolism of cofactors and vitamins

Biotin (vitamin H or vitamin B7) is the essential cofactor of biotin-dependent carboxylases, such as pyruvate carboxylase and acetyl-CoA carboxylase. Mammals cannot synthesize biotin, while in bacteria, fungi, and plants it is synthesized from pimelate thioester through different pathways. In E. coli and many organisms, pimelate thioester is derived from malonyl-ACP. The pathway starts with the methylation to malonyl-ACP methyl ester, followed by the fatty acid chain elongation cycle to form pimeloyl-ACP methyl ester, which is then demethylated to form pimeloyl-ACP. Pimeloyl-ACP is converted to biotin through the final four steps in the biotin bicyclic ring assembly, which are conserved among biotin-producing organisms. In B. subtilis, biotin is derived from pimeloyl-ACP formed by oxidative cleavage of long-chain acyl-ACPs. Some bacteria synthesize biotin from pimeloyl-CoA derived from pimelate. Biotin is covalently attached to biotin-dependent carboxylase by biotin protein ligase, also known as holocarboxylase synthase in mammals, to form an active holocarboxylase. After degradation of the biotinylated carboxylase into biocytin, it is further degraded by biotinidase to release free biotin, which is recycled in holocarboxylase synthesis. Biotin is catabolized by beta-oxidation of the valeric acid side chain or oxidation of sulfur in the heterocyclic ring.

## Reactions
Malonyl-[acp] methyl ester => 3-Ketoglutaryl-[acp] methyl ester. Malonyl-[acp] methyl ester + Malonyl-[acyl-carrier protein] <=> 3-Ketoglutaryl-[acp] methyl ester + CO2 + Acyl-carrier protein (R10115, EC 2.3.1.179, 2.3.1.41). Catalysed by 3-oxoacyl-[acyl-carrier-protein] synthase I: VS868_15505; 3-oxoacyl-[acyl-carrier-protein] synthase II: fabF (VS868_08030).
3-Ketoglutaryl-[acp] methyl ester => 3-Hydroxyglutaryl-[acp] methyl ester. 3-Ketoglutaryl-[acp] methyl ester + NADPH + H+ <=> 3-Hydroxyglutaryl-[acp] methyl ester + NADP+ (R10116, EC 1.1.1.100). Catalysed by 3-oxoacyl-[acyl-carrier protein] reductase: fabG (VS868_14670).
Glutaryl-[acp] methyl ester => 3-Ketopimeloyl-[acp] methyl ester. Glutaryl-[acp] methyl ester + Malonyl-[acyl-carrier protein] <=> 3-Ketopimeloyl-[acp] methyl ester + CO2 + Acyl-carrier protein (R10119, EC 2.3.1.179, 2.3.1.41). Catalysed by 3-oxoacyl-[acyl-carrier-protein] synthase I: VS868_15505; 3-oxoacyl-[acyl-carrier-protein] synthase II: fabF.
3-Ketopimeloyl-[acp] methyl ester => 3-Hydroxypimeloyl-[acp] methyl ester. 3-Ketopimeloyl-[acp] methyl ester + NADPH + H+ <=> 3-Hydroxypimeloyl-[acp] methyl ester + NADP+ (R10120, EC 1.1.1.100). Catalysed by 3-oxoacyl-[acyl-carrier protein] reductase: fabG.
Biotin => Biotinyl-5'-AMP. ATP + Biotin <=> Diphosphate + Biotinyl-5'-AMP (R01074, EC 6.3.4.15). Catalysed by BirA family transcriptional regulator, biotin operon repressor / biotin---[acetyl-CoA-carboxylase] ligase: VS868_10740.
Biotinyl-5'-AMP => Holo-[carboxylase]. Biotinyl-5'-AMP + Apo-[carboxylase] <=> AMP + Holo-[carboxylase] (R05145, EC 6.3.4.15). Catalysed by BirA family transcriptional regulator, biotin operon repressor / biotin---[acetyl-CoA-carboxylase] ligase: VS868_10740.
